Aminobenzoate degradation in Anaerostipes rhamnosivorans
Subsystem of 1229621.4 (emmamglass/ProbioticsAndWomensHealth), a genome-scale metabolic model of Anaerostipes rhamnosivorans. It holds 7 reactions and 13 genes.
The model file names no subsystems; reactions are grouped by the subsystem or pathway that their identifiers have in BiGG, VMH, KEGG or MetaCyc, so a group may be only a fragment of its pathway.
Gene identifiers with a prefix, such as lagg:B0E33_10030, appear to be sequence matches in KEGG and can belong to other species.

- Benzamide + H2O → Benzoate + NH3 in the cytosol. Acylamide aminohydrolase (EC 3.5.1.4), encoded by lagg:B0E33_10030 or vei:Veis_0353.
- Cyanobenzene + 2 H2O ⇌ NH3 + Benzoate in the cytosol. Nitrile aminohydrolase (EC 3.5.5.1), encoded by gms:SOIL9_79060.
- 3-Hydroxy-5-oxohexanoate + Acetyl-CoA ⇌ 3-Hydroxy-5-oxohexanoyl-CoA + Acetate in the cytosol. 3-hydroxy-5-oxohexanoyl-CoA:acetate CoA-transferase (EC 2.8.3.-, 2.8.3.8), encoded by arf:AR1Y2_1560 or arf:AR1Y2_0565 or arf:AR1Y2_0564.
- Vanillin + H2O + NAD ⇌ Vanillate + NADH + 2 H+ in the cytosol. vanillin:NAD oxidoreductase (EC 1.2.1.67), encoded by phr:C6569_00880 or pstg:E8M01_18255.
- 4-Hydroxybenzoate + H+ → Phenol + CO2 in the cytosol. 4-Hydroxybenzoate Carboxy-Lyase (Phenol-Forming) (EC 4.1.1.61), encoded by lacy:A4V08_07365.
- 4-Nitrophenyl phosphate + H2O ⇌ PNP + Phosphate in the cytosol. 4-Nitrophenylphosphatase (EC 3.1.3.1, 3.1.3.2, 3.1.3.41), encoded by arf:AR1Y2_3524 or arf:AR1Y2_2527 or mbur:EQU24_21610.
- Benzoyl phosphate + H2O → Phosphate + H+ + Benzoate in the cytosol. Benzoyl phosphate phosphohydrolase (EC 3.6.1.7), encoded by arf:AR1Y2_2336.

Genes: lagg:B0E33_10030, vei:Veis_0353, arf:AR1Y2_1560, arf:AR1Y2_0565, arf:AR1Y2_0564, phr:C6569_00880, pstg:E8M01_18255, lacy:A4V08_07365, gms:SOIL9_79060, arf:AR1Y2_3524, arf:AR1Y2_2527, mbur:EQU24_21610, arf:AR1Y2_2336